A KEGG organism pathway
Organism: Leucobacter denitrificans (Prokaryotes > Bacteria > Actinomycetota > Leucobacter)
Projected from a reference pathway through KEGG orthologs, so not all of it need apply to this organism.

Reactions
Propanoyl-CoA <=> Propenoyl-CoA. Propanoyl-CoA + Oxygen <=> Propenoyl-CoA + Hydrogen peroxide (R12356, EC 1.3.3.6). Catalysed by acyl-CoA oxidase: H9L06_09675.
Propenoyl-CoA <=> 3-Hydroxypropionyl-CoA. 3-Hydroxypropionyl-CoA <=> Propenoyl-CoA + H2O (R03045, EC 4.2.1.17). Catalysed by enoyl-CoA hydratase: H9L06_00245.
3-Oxopropanoate => Acetyl-CoA. 3-Oxopropanoate + CoA + NAD+ <=> Acetyl-CoA + CO2 + NADH + H+ (R00705, EC 1.2.1.18, 1.2.1.27). Catalysed by malonate-semialdehyde dehydrogenase (acetylating) / methylmalonate-semialdehyde dehydrogenase: H9L06_07380, H9L06_07520.
3-Oxopropanoate => Acetyl-CoA. 3-Oxopropanoate + CoA + NADP+ <=> Acetyl-CoA + CO2 + NADPH + H+ (R00706, EC 1.2.1.18). Catalysed by malonate-semialdehyde dehydrogenase (acetylating) / methylmalonate-semialdehyde dehydrogenase: H9L06_07380, H9L06_07520.
Propanoyl-CoA => (S)-Methylmalonyl-CoA. ATP + Propanoyl-CoA + HCO3- <=> ADP + Orthophosphate + (S)-Methylmalonyl-CoA (R01859, EC 6.4.1.3). Catalysed by acetyl-CoA/propionyl-CoA/long-chain acyl-CoA carboxylase, biotin carboxylase, biotin carboxyl carrier protein: H9L06_05890; propionyl-CoA/long-chain acyl-CoA carboxylase carboxyl transferase subunit: H9L06_05795.
Oxaloacetate + Propanoyl-CoA <=> 2-Methylcitrate. 2-Methylcitrate + CoA <=> Propanoyl-CoA + Oxaloacetate + H2O (R00931, EC 2.3.3.5). Catalysed by 2-methylcitrate synthase: H9L06_07975.
2-Methylcitrate => (Z)-But-2-ene-1,2,3-tricarboxylate. 2-Methylcitrate <=> (Z)-But-2-ene-1,2,3-tricarboxylate + H2O (R04424, EC 4.2.1.79). Catalysed by 2-methylcitrate dehydratase: H9L06_07965.
(Z)-But-2-ene-1,2,3-tricarboxylate <=> (2S,3R)-3-Hydroxybutane-1,2,3-tricarboxylate. (2S,3R)-3-Hydroxybutane-1,2,3-tricarboxylate <=> (Z)-But-2-ene-1,2,3-tricarboxylate + H2O (R04425, EC 4.2.1.99). Catalysed by aconitate hydratase A / 2-methylisocitrate dehydratase: acnA (H9L06_02015).
(2S,3R)-3-Hydroxybutane-1,2,3-tricarboxylate <=> Succinate. (2S,3R)-3-Hydroxybutane-1,2,3-tricarboxylate <=> Pyruvate + Succinate (R00409, EC 4.1.3.30). Catalysed by isocitrate/methylisocitrate lyase: H9L06_01055; methylisocitrate lyase: prpB (H9L06_07970).
Propanoyl-CoA <=> Propionyladenylate. Propionyladenylate + CoA <=> AMP + Propanoyl-CoA (R00926, EC 6.2.1.1). Catalysed by acetyl-CoA synthetase: acs (H9L06_03495), acs (H9L06_05090).
Propionyladenylate <=> Propanoate. ATP + Propanoate <=> Diphosphate + Propionyladenylate (R01354, EC 6.2.1.1). Catalysed by acetyl-CoA synthetase: acs.
Propanoyl phosphate <=> Propanoyl-CoA. Propanoyl-CoA + Orthophosphate <=> Propanoyl phosphate + CoA (R00921, EC 2.3.1.8). Catalysed by phosphate acetyltransferase: pta (H9L06_05155).
Thiamin diphosphate + 2-Oxobutanoate => 2-(alpha-Hydroxypropyl)thiamine diphosphate. 2-Oxobutanoate + Thiamin diphosphate <=> 2-(alpha-Hydroxypropyl)thiamine diphosphate + CO2 (R10996, EC 1.2.4.4). Catalysed by 2-oxoisovalerate dehydrogenase E1 component subunit alpha: H9L06_07940; 2-oxoisovalerate dehydrogenase E1 component subunit beta: H9L06_07945.
2-(alpha-Hydroxypropyl)thiamine diphosphate + Enzyme N6-(lipoyl)lysine <=> Enzyme N6-(S-propyldihydrolipoyl)lysine + Thiamin diphosphate (R10997, EC 1.2.4.4). Catalysed by 2-oxoisovalerate dehydrogenase E1 component subunit alpha: H9L06_07940; 2-oxoisovalerate dehydrogenase E1 component subunit beta: H9L06_07945.
Enzyme N6-(S-propyldihydrolipoyl)lysine => Enzyme N6-(dihydrolipoyl)lysine + Propanoyl-CoA. Propanoyl-CoA + Enzyme N6-(dihydrolipoyl)lysine <=> CoA + Enzyme N6-(S-propyldihydrolipoyl)lysine (R10998, EC 2.3.1.168). Catalysed by 2-oxoisovalerate dehydrogenase E2 component (dihydrolipoyl transacylase): H9L06_07950.
Enzyme N6-(dihydrolipoyl)lysine => Enzyme N6-(lipoyl)lysine. Enzyme N6-(dihydrolipoyl)lysine + NAD+ <=> Enzyme N6-(lipoyl)lysine + NADH + H+ (R07618, EC 1.8.1.4). Catalysed by dihydrolipoyl dehydrogenase: lpdA (H9L06_01955).
Propanoate <=> Propanoyl phosphate. ATP + Propanoate <=> ADP + Propanoyl phosphate (R01353, EC 2.7.2.1). Catalysed by acetate kinase: H9L06_05150.
beta-Alanine <=> 3-Oxopropanoate. beta-Alanine + 2-Oxoglutarate <=> 3-Oxopropanoate + L-Glutamate (R00908, EC 2.6.1.19). Catalysed by 4-aminobutyrate aminotransferase / (S)-3-amino-2-methylpropionate transaminase / 5-aminovalerate transaminase: gabT (H9L06_01270), H9L06_11150.
Acetyl-CoA => Malonyl-CoA. ATP + Acetyl-CoA + HCO3- <=> ADP + Orthophosphate + Malonyl-CoA (R00742, EC 6.4.1.2). Catalysed by acetyl-CoA/propionyl-CoA/long-chain acyl-CoA carboxylase, biotin carboxylase, biotin carboxyl carrier protein: H9L06_05890.
(S)-Methylmalonate semialdehyde => Propanoyl-CoA. (S)-Methylmalonate semialdehyde + CoA + NAD+ <=> Propanoyl-CoA + CO2 + NADH + H+ (R00935, EC 1.2.1.27). Catalysed by malonate-semialdehyde dehydrogenase (acetylating) / methylmalonate-semialdehyde dehydrogenase: H9L06_07380, H9L06_07520.
Succinate <=> Succinyl-CoA. ATP + Succinate + CoA <=> ADP + Orthophosphate + Succinyl-CoA (R00405, EC 6.2.1.5). Catalysed by succinyl-CoA synthetase alpha subunit: sucD (H9L06_03950); succinyl-CoA synthetase beta subunit: sucC (H9L06_03955).

Name of this pathway: Propanoate metabolism - Leucobacter denitrificans
KEGG pathway ldn00640
Class: Metabolism > Carbohydrate metabolism

Modules complete in this genome
Methylcitrate cycle (M00982)
